# Protein biosynthesis > ribosome biogenesis > small ribosomal subunit (SSU) > SSU processome > pre-40S ribosomal subunit nuclear assembly > assembly factor (FAP7)

Organism: Prasinoderma coloniale
Source: MapMan bin assignment (PLAZA 5.0)

Genes assigned to this bin (1):
- PRCOL_00000283

Identifier: 17.1.3.2.1.15
Parent bin: Protein biosynthesis > ribosome biogenesis > small ribosomal subunit (SSU) > SSU processome > pre-40S ribosomal subunit nuclear assembly
